A KEGG organism pathway
Organism: Geobacillus sp. Y412MC52 (Prokaryotes > Bacteria > Bacilli > Geobacillus)
Derived from the reference map by orthology, which does not show that the pathway is active here.

Reaction sequence 1
1) Uracil <=> 5,6-Dihydrouracil. 5,6-Dihydrouracil + NAD+ <=> Uracil + NADH + H+ (R00977, EC 1.3.1.1). Catalysed by dihydropyrimidine dehydrogenase (NAD+) subunit PreT: GYMC52_1340; dihydropyrimidine dehydrogenase (NAD+) subunit PreA: GYMC52_1341.
2) 5,6-Dihydrouracil <=> 3-Ureidopropionate. 5,6-Dihydrouracil + H2O <=> 3-Ureidopropionate (R02269, EC 3.5.2.2). Catalysed by dihydropyrimidinase: GYMC52_1342.
3) 3-Ureidopropionate <=> beta-Alanine. 3-Ureidopropionate + H2O <=> beta-Alanine + CO2 + Ammonia (R00905, EC 3.5.1.6). Catalysed by beta-ureidopropionase: GYMC52_1339; beta-ureidopropionase / N-carbamoyl-L-amino-acid hydrolase: GYMC52_3372.
4) New starting compound: Thymine => (R)-5,6-Dihydrothymine. (R)-5,6-Dihydrothymine + NAD+ <=> Thymine + NADH + H+ (R11026, EC 1.3.1.1). Catalysed by dihydropyrimidine dehydrogenase (NAD+) subunit PreT: GYMC52_1340; dihydropyrimidine dehydrogenase (NAD+) subunit PreA: GYMC52_1341.
5) (R)-5,6-Dihydrothymine => (R)-3-Ureidoisobutyrate. (R)-5,6-Dihydrothymine + H2O <=> (R)-3-Ureidoisobutyrate (R03055, EC 3.5.2.2). Catalysed by dihydropyrimidinase: GYMC52_1342.
6) (R)-3-Ureidoisobutyrate => (R)-3-Amino-2-methylpropanoate. (R)-3-Ureidoisobutyrate + H2O <=> (R)-3-Amino-2-methylpropanoate + CO2 + Ammonia (R04666, EC 3.5.1.6). Catalysed by beta-ureidopropionase: GYMC52_1339; beta-ureidopropionase / N-carbamoyl-L-amino-acid hydrolase: GYMC52_3372.

Further reactions
- Propanoyl-CoA <=> Propenoyl-CoA. Electron-transferring flavoprotein + Propanoyl-CoA <=> Reduced electron-transferring flavoprotein + Propenoyl-CoA (R04432, EC 1.3.8.1). Catalysed by butyryl-CoA dehydrogenase: GYMC52_3482.
- Propenoyl-CoA <=> 3-Hydroxypropionyl-CoA. 3-Hydroxypropionyl-CoA <=> Propenoyl-CoA + H2O (R03045, EC 4.2.1.17). Catalysed by enoyl-CoA hydratase: GYMC52_1994.
- 3-Oxopropanoate => Acetyl-CoA. 3-Oxopropanoate + CoA + NAD+ <=> Acetyl-CoA + CO2 + NADH + H+ (R00705, EC 1.2.1.18, 1.2.1.27). Catalysed by malonate-semialdehyde dehydrogenase (acetylating) / methylmalonate-semialdehyde dehydrogenase: GYMC52_1345, GYMC52_1931.
- 3-Oxopropanoate => Acetyl-CoA. 3-Oxopropanoate + CoA + NADP+ <=> Acetyl-CoA + CO2 + NADPH + H+ (R00706, EC 1.2.1.18). Catalysed by malonate-semialdehyde dehydrogenase (acetylating) / methylmalonate-semialdehyde dehydrogenase: GYMC52_1345, GYMC52_1931.
- beta-Alanine <=> 3-Oxopropanoate. beta-Alanine + 2-Oxoglutarate <=> 3-Oxopropanoate + L-Glutamate (R00908, EC 2.6.1.19). Catalysed by 4-aminobutyrate aminotransferase: GYMC52_1884; 4-aminobutyrate aminotransferase / (S)-3-amino-2-methylpropionate transaminase / 5-aminovalerate transaminase: GYMC52_1885.
- beta-Alanine => Pantothenate. ATP + (R)-Pantoate + beta-Alanine <=> AMP + Diphosphate + Pantothenate (R02473, EC 6.3.2.1). Catalysed by pantoate--beta-alanine ligase: GYMC52_2159.
- L-Aspartate => beta-Alanine. L-Aspartate <=> beta-Alanine + CO2 (R00489, EC 4.1.1.11). Catalysed by aspartate 1-decarboxylase: GYMC52_2158.
- 3-Aminopropanal => beta-Alanine. 3-Aminopropanal + NAD+ + H2O <=> beta-Alanine + NADH + H+ (R00904, EC 1.2.1.3). Catalysed by aldehyde dehydrogenase (NAD+): GYMC52_0176, GYMC52_1435, GYMC52_1992.
- 4-Aminobutyraldehyde => 4-Aminobutanoate. 4-Aminobutyraldehyde + NAD+ + H2O <=> 4-Aminobutanoate + NADH + H+ (R02549, EC 1.2.1.3). Catalysed by aldehyde dehydrogenase (NAD+): GYMC52_0176, GYMC52_1435, GYMC52_1992.

Compounds on the reference map, across all species
Acetyl-CoA; L-Aspartate; Malonyl-CoA; beta-Alanine; Propanoyl-CoA; Uracil; L-Histidine; 3-Oxopropanoate; Spermidine; 4-Aminobutanoate; Malonate; Carnosine; 5,6-Dihydrouracil; 4-Aminobutyraldehyde; Spermine; Propynoate; Pantothenate; Propenoyl-CoA; 1,3-Diaminopropane; 3-Hydroxypropanoate; N-Acetyl-beta-alanine; beta-Alanyl-N(pi)-methyl-L-histidine; beta-Alanyl-CoA; 3-Ureidopropionate; D-4'-Phosphopantothenate; Quinolinate; beta-Alanyl-L-arginine; beta-Alanyl-L-lysine; 3-Aminopropanal; 3-Hydroxypropionyl-CoA; beta-Nitropropanoate; 3-Aminopropiononitrile

Name of this pathway: beta-Alanine metabolism - Geobacillus sp. Y412MC52
KEGG pathway gya00410
Class: Metabolism > Metabolism of other amino acids

Modules complete in this genome
- Pyrimidine degradation, uracil => beta-alanine, thymine => 3-aminoisobutanoate (M00046)

Related pathways
- Fatty acid biosynthesis; Pyrimidine metabolism; Alanine, aspartate and glutamate metabolism; Arginine and proline metabolism; Cyanoamino acid metabolism; Propanoate metabolism; Pantothenate and CoA biosynthesis
